Starch and sucrose metabolism - Leuconostoc sp. C2
KEGG pathway lec00500
Organism: Leuconostoc sp. C2 (Prokaryotes > Bacteria > Bacilli > Leuconostoc)
The steps and any description are KEGG's general ones. This genome's genes are matched to them by orthology.
Class: Metabolism > Carbohydrate metabolism

[Reactions]
D-Glucose 1-phosphate => UDP-glucose. UTP + D-Glucose 1-phosphate <=> Diphosphate + UDP-glucose (R00289, EC 2.7.7.9). Catalysed by UTP--glucose-1-phosphate uridylyltransferase: LGMK_03780.
D-Glucose 1-phosphate <=> D-Glucose 6-phosphate (R08639, EC 5.4.2.2). Catalysed by phosphoglucomutase: LGMK_03760.
D-Glucose => D-Glucose 6-phosphate. ATP + D-Glucose <=> ADP + D-Glucose 6-phosphate (R00299, EC 2.7.1.2). Catalysed by glucokinase: LGMK_03205.
beta-D-Glucose 1-phosphate <=> D-Glucose 6-phosphate (R11310, EC 5.4.2.6). Catalysed by beta-phosphoglucomutase: LGMK_07790.
D-Glucose 6-phosphate <=> D-Fructose 6-phosphate (R00771, EC 5.3.1.9). Catalysed by glucose-6-phosphate isomerase: pgi (LGMK_07440).
Cellobiose => 6-Phospho-beta-D-glucosyl-(1,4)-D-glucose. Protein N(pi)-phospho-L-histidine + Cellobiose <=> Protein histidine + 6-Phospho-beta-D-glucosyl-(1,4)-D-glucose (R11172, EC 2.7.1.205). Catalysed by cellobiose PTS system EIIA component: celC (LGMK_03990); cellobiose PTS system EIIB component: LGMK_00655, celB (LGMK_04000); cellobiose PTS system EIIC component: LGMK_03730, celD (LGMK_03980).
6-Phospho-beta-D-glucosyl-(1,4)-D-glucose => D-Glucose 6-phosphate + D-Glucose. 6-Phospho-beta-D-glucosyl-(1,4)-D-glucose + H2O <=> D-Glucose + D-Glucose 6-phosphate (R00839, EC 3.2.1.86). Catalysed by 6-phospho-beta-glucosidase: LGMK_04005, LGMK_08585.
Dextrin => D-Glucose. Dextrin + H2O <=> D-Glucose + Dextrin (R01791, EC 3.2.1.10). Catalysed by oligo-1,6-glucosidase: LGMK_01315, LGMK_01325, LGMK_01895, LGMK_02410, LGMK_04975.
Sucrose => D-Glucose + D-Fructose. Sucrose + H2O <=> D-Fructose + D-Glucose (R00801, EC 3.2.1.10, 3.2.1.26). Catalysed by oligo-1,6-glucosidase: LGMK_01315, LGMK_01325, LGMK_01895, LGMK_02410, LGMK_04975; beta-fructofuranosidase: LGMK_03085.
D-Fructose => D-Fructose 6-phosphate. ATP + D-Fructose <=> ADP + D-Fructose 6-phosphate (R00760, EC 2.7.1.4). Catalysed by fructokinase: LGMK_03080, LGMK_06655.
Sucrose <=> D-Fructose + D-Glucose 1-phosphate. Sucrose + Orthophosphate <=> D-Fructose + D-Glucose 1-phosphate (R00803, EC 2.4.1.7). Catalysed by sucrose phosphorylase: LGMK_03765.
Sucrose => Sucrose 6-phosphate. Sucrose + Protein N(pi)-phospho-L-histidine <=> Sucrose 6-phosphate + Protein histidine (R00811, EC 2.7.1.211). Catalysed by sucrose PTS system EIIBCA or EIIBC component: LGMK_03090.
Sucrose 6-phosphate => D-Fructose + D-Glucose 6-phosphate. Sucrose 6-phosphate + H2O <=> D-Fructose + D-Glucose 6-phosphate (R03921, EC 3.2.1.26). Catalysed by beta-fructofuranosidase: LGMK_03085.
Isomaltose => D-Glucose. Isomaltose + H2O <=> alpha-D-Glucose + D-Glucose (R01718, EC 3.2.1.10). Catalysed by oligo-1,6-glucosidase: LGMK_01315, LGMK_01325, LGMK_01895, LGMK_02410, LGMK_04975.
Levan <=> Levanbiose (R11311, EC 3.2.1.65). Catalysed by levanase: fructan hydrolase (LGMK_06185).
